# Galactose metabolism - Candidatus Fermentithermobacillus carboniphilus
KEGG pathway fcz00052
Organism: Candidatus Fermentithermobacillus carboniphilus (Prokaryotes > Bacteria > other Bacillota > Fermentithermobacillus)
Projected from a reference pathway through KEGG orthologs, so not all of it need apply to this organism.
Only part of this genome's gene assignments is listed here.
Class: Metabolism > Carbohydrate metabolism

[Reactions]
* alpha-D-Galactose 1-phosphate + UDP-glucose <=> UDP-alpha-D-galactose + D-Glucose 1-phosphate. UDP-glucose + alpha-D-Galactose 1-phosphate <=> D-Glucose 1-phosphate + UDP-alpha-D-galactose (R00955, EC 2.7.7.12). Catalysed by UDPglucose--hexose-1-phosphate uridylyltransferase: galT (IMF26_10640).
* D-Tagatose 6-phosphate <=> D-Tagatose 1,6-bisphosphate. D-Tagatose 6-phosphate + ATP <=> D-Tagatose 1,6-bisphosphate + ADP (R03236, EC 2.7.1.11). Catalysed by 6-phosphofructokinase 1: pfkA (IMF26_03070).
* D-Tagatose 6-phosphate <=> D-Tagatose 1,6-bisphosphate. CTP + D-Tagatose 6-phosphate <=> CDP + D-Tagatose 1,6-bisphosphate (R03237, EC 2.7.1.11). Catalysed by 6-phosphofructokinase 1: pfkA.
* D-Tagatose 6-phosphate <=> D-Tagatose 1,6-bisphosphate. UTP + D-Tagatose 6-phosphate <=> UDP + D-Tagatose 1,6-bisphosphate (R03238, EC 2.7.1.11). Catalysed by 6-phosphofructokinase 1: pfkA.
* D-Tagatose 6-phosphate <=> D-Tagatose 1,6-bisphosphate. ITP + D-Tagatose 6-phosphate <=> IDP + D-Tagatose 1,6-bisphosphate (R03239, EC 2.7.1.11). Catalysed by 6-phosphofructokinase 1: pfkA.
* Galactitol => Galactitol 1-phosphate. Galactitol + Protein N(pi)-phospho-L-histidine <=> Galactitol 1-phosphate + Protein histidine (R05570, EC 2.7.1.200). Catalysed by galactitol PTS system EIIC component: IMF26_02480.
* D-Glucose 1-phosphate <=> UDP-glucose. UTP + D-Glucose 1-phosphate <=> Diphosphate + UDP-glucose (R00289, EC 2.7.7.9). Catalysed by UTP--glucose-1-phosphate uridylyltransferase: galU (IMF26_10655).
* D-Glucose 1-phosphate <=> alpha-D-Glucose 6-phosphate (R00959, EC 5.4.2.2). Catalysed by phosphomannomutase / phosphoglucomutase: IMF26_00635, IMF26_06530.
